Organism: Triticum turgidum
Source: MapMan bin assignment (PLAZA 5.0)

Genes assigned to this bin (2):
- TRITD2Av1G226990
- TRITD2Bv1G189130

MapMan bin: RNA biosynthesis > organelle machinery > RNA polymerase activities > plastid-encoded RNA polymerase (PEP) complex > regulatory co-factor components > component TAC5
Identifier: 15.6.1.2.3.1
Parent bin: RNA biosynthesis > organelle machinery > RNA polymerase activities > plastid-encoded RNA polymerase (PEP) complex > regulatory co-factor components
